A KEGG organism pathway
Organism: Streptantibioticus cattleyicolor NRRL 8057 = DSM 46488 (Prokaryotes > Bacteria > Actinomycetota > Streptantibioticus)
Genes are placed on KEGG's reference pathway by orthology. The organism may not use every step.

## Reaction sequence 1 (genes listed for only part of it)
(1) Palmitoyl-CoA => trans-Hexadec-2-enoyl-CoA. Palmitoyl-CoA + FAD <=> trans-Hexadec-2-enoyl-CoA + FADH2 (R01279, EC 1.3.3.6, 1.3.8.7, 1.3.8.8). Catalysed by acyl-CoA oxidase: SCATT_p05130; acyl-CoA dehydrogenase: SCATT_08960; long-chain-acyl-CoA dehydrogenase: SCATT_18470, SCATT_50970.
(2) trans-Hexadec-2-enoyl-CoA <=> (S)-3-Hydroxyhexadecanoyl-CoA. (S)-3-Hydroxyhexadecanoyl-CoA <=> trans-Hexadec-2-enoyl-CoA + H2O (R04738, EC 4.2.1.17). Catalysed by enoyl-CoA hydratase: SCATT_42520; 3-hydroxyacyl-CoA dehydrogenase / enoyl-CoA hydratase / 3-hydroxybutyryl-CoA epimerase: SCATT_50990.
(3) (S)-3-Hydroxyhexadecanoyl-CoA <=> 3-Oxopalmitoyl-CoA. (S)-3-Hydroxyhexadecanoyl-CoA + NAD+ <=> 3-Oxopalmitoyl-CoA + NADH + H+ (R04737, EC 1.1.1.35). Catalysed by 3-hydroxyacyl-CoA dehydrogenase / enoyl-CoA hydratase / 3-hydroxybutyryl-CoA epimerase: SCATT_50990.
(4) 3-Oxopalmitoyl-CoA <=> Tetradecanoyl-CoA + Acetyl-CoA. Tetradecanoyl-CoA + Acetyl-CoA <=> CoA + 3-Oxopalmitoyl-CoA (R03991, EC 2.3.1.16). Catalysed by acetyl-CoA acyltransferase: SCATT_14460, SCATT_46760, SCATT_56210.
(5) Tetradecanoyl-CoA => trans-Tetradec-2-enoyl-CoA. Tetradecanoyl-CoA + FAD <=> trans-Tetradec-2-enoyl-CoA + FADH2 (R03990, EC 1.3.3.6, 1.3.8.7, 1.3.8.8). Catalysed by acyl-CoA oxidase: SCATT_p05130; acyl-CoA dehydrogenase: SCATT_08960; long-chain-acyl-CoA dehydrogenase: SCATT_18470, SCATT_50970.
(6) trans-Tetradec-2-enoyl-CoA <=> (S)-3-Hydroxytetradecanoyl-CoA. (S)-3-Hydroxytetradecanoyl-CoA <=> trans-Tetradec-2-enoyl-CoA + H2O (R04740, EC 4.2.1.17). Catalysed by enoyl-CoA hydratase: SCATT_42520; 3-hydroxyacyl-CoA dehydrogenase / enoyl-CoA hydratase / 3-hydroxybutyryl-CoA epimerase: SCATT_50990.
(7) (S)-3-Hydroxytetradecanoyl-CoA <=> 3-Oxotetradecanoyl-CoA. (S)-3-Hydroxytetradecanoyl-CoA + NAD+ <=> 3-Oxotetradecanoyl-CoA + NADH (R04739, EC 1.1.1.35). Catalysed by 3-hydroxyacyl-CoA dehydrogenase / enoyl-CoA hydratase / 3-hydroxybutyryl-CoA epimerase: SCATT_50990.
(8) 3-Oxotetradecanoyl-CoA <=> Lauroyl-CoA + Acetyl-CoA. Lauroyl-CoA + Acetyl-CoA <=> CoA + 3-Oxotetradecanoyl-CoA (R03858, EC 2.3.1.16). Catalysed by acetyl-CoA acyltransferase: SCATT_14460, SCATT_46760, SCATT_56210.
(9) Lauroyl-CoA => 2-trans-Dodecenoyl-CoA. Lauroyl-CoA + FAD <=> 2-trans-Dodecenoyl-CoA + FADH2 (R03857, EC 1.3.3.6, 1.3.8.7, 1.3.8.8). Catalysed by acyl-CoA oxidase: SCATT_p05130; acyl-CoA dehydrogenase: SCATT_08960; long-chain-acyl-CoA dehydrogenase: SCATT_18470, SCATT_50970.
(10) 2-trans-Dodecenoyl-CoA <=> (S)-3-Hydroxydodecanoyl-CoA. (S)-3-Hydroxydodecanoyl-CoA <=> 2-trans-Dodecenoyl-CoA + H2O (R04170, EC 4.2.1.17). Catalysed by enoyl-CoA hydratase: SCATT_42520; 3-hydroxyacyl-CoA dehydrogenase / enoyl-CoA hydratase / 3-hydroxybutyryl-CoA epimerase: SCATT_50990.
(11) (S)-3-Hydroxydodecanoyl-CoA <=> 3-Oxododecanoyl-CoA. (S)-3-Hydroxydodecanoyl-CoA + NAD+ <=> 3-Oxododecanoyl-CoA + NADH + H+ (R04741, EC 1.1.1.35). Catalysed by 3-hydroxyacyl-CoA dehydrogenase / enoyl-CoA hydratase / 3-hydroxybutyryl-CoA epimerase: SCATT_50990.
(12) 3-Oxododecanoyl-CoA <=> Decanoyl-CoA + Acetyl-CoA. Decanoyl-CoA + Acetyl-CoA <=> CoA + 3-Oxododecanoyl-CoA (R04742, EC 2.3.1.16). Catalysed by acetyl-CoA acyltransferase: SCATT_14460, SCATT_46760, SCATT_56210.
(13) Decanoyl-CoA => trans-Dec-2-enoyl-CoA. Decanoyl-CoA + FAD <=> trans-Dec-2-enoyl-CoA + FADH2 (R04754, EC 1.3.3.6, 1.3.8.7, 1.3.8.8). Catalysed by acyl-CoA oxidase: SCATT_p05130; acyl-CoA dehydrogenase: SCATT_08960; long-chain-acyl-CoA dehydrogenase: SCATT_18470, SCATT_50970.
(14) trans-Dec-2-enoyl-CoA <=> (S)-Hydroxydecanoyl-CoA. (S)-Hydroxydecanoyl-CoA <=> trans-Dec-2-enoyl-CoA + H2O (R04744, EC 4.2.1.17). Catalysed by enoyl-CoA hydratase: SCATT_42520; 3-hydroxyacyl-CoA dehydrogenase / enoyl-CoA hydratase / 3-hydroxybutyryl-CoA epimerase: SCATT_50990.
(15) (S)-Hydroxydecanoyl-CoA <=> 3-Oxodecanoyl-CoA. Reaction R04743. No gene is listed for this step.
(16) 3-Oxodecanoyl-CoA <=> Octanoyl-CoA + Acetyl-CoA. Octanoyl-CoA + Acetyl-CoA <=> CoA + 3-Oxodecanoyl-CoA (R03778, EC 2.3.1.16). Catalysed by acetyl-CoA acyltransferase: SCATT_14460, SCATT_46760, SCATT_56210.
(17) Octanoyl-CoA => trans-Oct-2-enoyl-CoA. Octanoyl-CoA + FAD <=> trans-Oct-2-enoyl-CoA + FADH2 (R03777, EC 1.3.3.6, 1.3.8.7, 1.3.8.8). Catalysed by acyl-CoA oxidase: SCATT_p05130; acyl-CoA dehydrogenase: SCATT_08960; long-chain-acyl-CoA dehydrogenase: SCATT_18470, SCATT_50970.
(18) trans-Oct-2-enoyl-CoA <=> (S)-3-Hydroxyoctanoyl-CoA. (S)-3-Hydroxyoctanoyl-CoA <=> trans-Oct-2-enoyl-CoA + H2O (R04746, EC 4.2.1.17). Catalysed by enoyl-CoA hydratase: SCATT_42520; 3-hydroxyacyl-CoA dehydrogenase / enoyl-CoA hydratase / 3-hydroxybutyryl-CoA epimerase: SCATT_50990.
(19) (S)-3-Hydroxyoctanoyl-CoA <=> 3-Oxooctanoyl-CoA. (S)-3-Hydroxyoctanoyl-CoA + NAD+ <=> 3-Oxooctanoyl-CoA + NADH + H+ (R04745, EC 1.1.1.35). Catalysed by 3-hydroxyacyl-CoA dehydrogenase / enoyl-CoA hydratase / 3-hydroxybutyryl-CoA epimerase: SCATT_50990.
(20) 3-Oxooctanoyl-CoA <=> Hexanoyl-CoA + Acetyl-CoA. Hexanoyl-CoA + Acetyl-CoA <=> CoA + 3-Oxooctanoyl-CoA (R04747, EC 2.3.1.16). Catalysed by acetyl-CoA acyltransferase: SCATT_14460, SCATT_46760, SCATT_56210.
(21) Hexanoyl-CoA => trans-Hex-2-enoyl-CoA. Hexanoyl-CoA + FAD <=> trans-Hex-2-enoyl-CoA + FADH2 (R04751, EC 1.3.3.6, 1.3.8.7, 1.3.8.8). Catalysed by acyl-CoA oxidase: SCATT_p05130; acyl-CoA dehydrogenase: SCATT_08960; long-chain-acyl-CoA dehydrogenase: SCATT_18470, SCATT_50970.
(22) trans-Hex-2-enoyl-CoA <=> (S)-Hydroxyhexanoyl-CoA. (S)-Hydroxyhexanoyl-CoA <=> trans-Hex-2-enoyl-CoA + H2O (R04749, EC 4.2.1.17). Catalysed by enoyl-CoA hydratase: SCATT_42520; 3-hydroxyacyl-CoA dehydrogenase / enoyl-CoA hydratase / 3-hydroxybutyryl-CoA epimerase: SCATT_50990.
(23) (S)-Hydroxyhexanoyl-CoA <=> 3-Oxohexanoyl-CoA. (S)-Hydroxyhexanoyl-CoA + NAD+ <=> 3-Oxohexanoyl-CoA + NADH + H+ (R04748, EC 1.1.1.35). Catalysed by 3-hydroxyacyl-CoA dehydrogenase / enoyl-CoA hydratase / 3-hydroxybutyryl-CoA epimerase: SCATT_50990.
(24) 3-Oxohexanoyl-CoA <=> Butanoyl-CoA + Acetyl-CoA. Acetyl-CoA + Butanoyl-CoA <=> CoA + 3-Oxohexanoyl-CoA (R01177, EC 2.3.1.16, 2.3.1.9). Catalysed by acetyl-CoA C-acetyltransferase: SCATT_07530, SCATT_20820, SCATT_34530, SCATT_42050, SCATT_50980, SCATT_p04330, SCATT_14460, SCATT_56210; acetyl-CoA acyltransferase: SCATT_14460, SCATT_46760, SCATT_56210.
(25) Butanoyl-CoA => Crotonoyl-CoA. Butanoyl-CoA + FAD <=> FADH2 + Crotonoyl-CoA (R01175, EC 1.3.3.6, 1.3.8.7). Catalysed by acyl-CoA oxidase: SCATT_p05130; acyl-CoA dehydrogenase: SCATT_08960.
(26) Crotonoyl-CoA <=> (S)-3-Hydroxybutanoyl-CoA. (S)-3-Hydroxybutanoyl-CoA <=> Crotonoyl-CoA + H2O (R03026, EC 4.2.1.17). Catalysed by enoyl-CoA hydratase: SCATT_42520; 3-hydroxyacyl-CoA dehydrogenase / enoyl-CoA hydratase / 3-hydroxybutyryl-CoA epimerase: SCATT_50990.
(27) (S)-3-Hydroxybutanoyl-CoA <=> Acetoacetyl-CoA. (S)-3-Hydroxybutanoyl-CoA + NAD+ <=> Acetoacetyl-CoA + NADH + H+ (R01975, EC 1.1.1.35). Catalysed by 3-hydroxyacyl-CoA dehydrogenase / enoyl-CoA hydratase / 3-hydroxybutyryl-CoA epimerase: SCATT_50990.
(28) Acetoacetyl-CoA <=> Acetyl-CoA. 2 Acetyl-CoA <=> CoA + Acetoacetyl-CoA (R00238, EC 2.3.1.16, 2.3.1.9). Catalysed by acetyl-CoA C-acetyltransferase: SCATT_07530, SCATT_20820, SCATT_34530, SCATT_42050, SCATT_50980, SCATT_p04330, SCATT_14460, SCATT_56210; acetyl-CoA acyltransferase: SCATT_14460, SCATT_46760, SCATT_56210.

## Further reactions
* Hexadecanoic acid <=> Palmitoyl-CoA. ATP + Hexadecanoic acid + CoA <=> AMP + Palmitoyl-CoA + Diphosphate (R01280, EC 6.2.1.3). Catalysed by long-chain-fatty-acid---CoA ligase: SCATT_07590, SCATT_08990, SCATT_12590, SCATT_16050, SCATT_34540, SCATT_49050.
* (S)-3-Hydroxybutanoyl-CoA <=> (R)-3-Hydroxybutanoyl-CoA (R03276, EC 5.1.2.3). Catalysed by 3-hydroxyacyl-CoA dehydrogenase / enoyl-CoA hydratase / 3-hydroxybutyryl-CoA epimerase: SCATT_50990.
* Glutaryl-CoA => Crotonoyl-CoA. Glutaryl-CoA + FAD <=> FADH2 + Crotonoyl-CoA + CO2 (R02487, EC 1.3.8.6). Catalysed by glutaryl-CoA dehydrogenase: SCATT_09400, SCATT_p09850.
* Primary alcohol <=> Aldehyde. Primary alcohol + NAD+ <=> Aldehyde + NADH + H+ (R00623, EC 1.1.1.1). Catalysed by S-(hydroxymethyl)glutathione dehydrogenase / alcohol dehydrogenase: SCATT_09170, SCATT_13950; alcohol dehydrogenase, propanol-preferring: SCATT_55310.
* Aldehyde <=> Fatty acid. Aldehyde + NAD+ + H2O <=> Fatty acid + NADH + H+ (R00631, EC 1.2.1.3). Catalysed by aldehyde dehydrogenase (NAD+): SCATT_09150, SCATT_14190, SCATT_37930, SCATT_54090, SCATT_p02470, SCATT_p10990.
* Fatty acid => alpha-Hydroxy fatty acid. [Reduced NADPH---hemoprotein reductase] + Fatty acid + Oxygen <=> alpha-Hydroxy fatty acid + [Oxidized NADPH---hemoprotein reductase] + H2O (R04121, EC 1.14.14.1). Catalysed by cytochrome P450 / NADPH-cytochrome P450 reductase: SCATT_48330.
* Oxidized rubredoxin => Reduced rubredoxin. 2 Reduced rubredoxin + NAD+ + H+ <=> 2 Oxidized rubredoxin + NADH (R02000, EC 1.18.1.3). Catalysed by 3-phenylpropionate/trans-cinnamate dioxygenase ferredoxin reductase component: SCATT_12270, SCATT_15370.

## Compounds on the reference map, across all species
CoA; Acetyl-CoA; Aldehyde; Butanoyl-CoA; Palmitoyl-CoA; Fatty acid; Primary alcohol; Acyl-carrier protein; Hexadecanoic acid; Acetoacetyl-CoA; Reduced rubredoxin; Oxidized rubredoxin; Glutarate; Hexadecanal; Glutaryl-CoA; Long-chain fatty acid; 1-Hexadecanol; Crotonoyl-CoA; (S)-3-Hydroxybutanoyl-CoA; Alkane; Lauroyl-CoA; Octanoyl-CoA; Tetradecanoyl-CoA; L-Palmitoylcarnitine; 2-trans-Dodecenoyl-CoA; omega-Hydroxy fatty acid; (R)-3-Hydroxybutanoyl-CoA; alpha-Hydroxy fatty acid; (S)-3-Hydroxyhexadecanoyl-CoA; 3-Oxopalmitoyl-CoA; (S)-3-Hydroxytetradecanoyl-CoA; 3-Oxotetradecanoyl-CoA; (S)-3-Hydroxydodecanoyl-CoA; 3-Oxododecanoyl-CoA; (S)-Hydroxydecanoyl-CoA; 3-Oxodecanoyl-CoA; (S)-3-Hydroxyoctanoyl-CoA; 3-Oxooctanoyl-CoA; (S)-Hydroxyhexanoyl-CoA; 3-Oxohexanoyl-CoA; Hexanoyl-CoA; trans-Hex-2-enoyl-CoA; trans-Hexadec-2-enoyl-CoA; trans-Tetradec-2-enoyl-CoA; Decanoyl-CoA; trans-Dec-2-enoyl-CoA; trans-Oct-2-enoyl-CoA; trans,cis-Lauro-2,6-dienoyl-CoA; cis,cis-3,6-Dodecadienoyl-CoA; Long-chain acyl-[acyl-carrier protein]

The pathway described above: Fatty acid degradation - Streptantibioticus cattleyicolor NRRL 8057 = DSM 46488
KEGG pathway scy00071
Class: Metabolism > Lipid metabolism

## Modules complete in this genome
* beta-Oxidation, acyl-CoA synthesis (M00086)
* beta-Oxidation (M00087)

## Related pathways
* Citrate cycle (TCA cycle); Fatty acid biosynthesis; Glycerolipid metabolism; Glyoxylate and dicarboxylate metabolism; Butanoate metabolism
